Proline degradation in Chryseotalea WA131a

Genome GCA_025370075.1 (Bacteroidota); 2 of 2 orthologous groups present.

- AdhE, Succinate-semialdehyde dehydrogenase (COG1012; EC 1.2.1.16): KA713_06160 (UXE68167.1, 492 aa), KA713_08685 (UXE68629.1, 543 aa), KA713_11465 (UXE65116.1, 513 aa), KA713_12395 (UXE65288.1, 482 aa), KA713_14870 (UXE65739.1, 454 aa), KA713_15010 (UXE65765.1, 478 aa), KA713_17330 (UXE66195.1, 539 aa), KA713_19935 (UXE66679.1, 556 aa)
  (1) succinate semialdehyde + NADP(+) + H2O = succinate + NADPH + 2 H(+). (2) succinate semialdehyde + NAD(+) + H2O = succinate + NADH + 2 H(+)
- PutA, Proline dehydrogenase (COG0506; EC 1.5.5.2): KA713_10985 (UXE65027.1, 394 aa)
  L-proline + a quinone = (S)-1-pyrroline-5-carboxylate + a quinol + H(+)
